Chromatin organisation > post-translational histone modification > histone deacetylation > HD1 histone deacetylase family > class-I histone deacetylase activities > SNL-HDA19 histone deacetylase complex > associated component SAP18
Quercus lobata, MapMan bin assignment (PLAZA 5.0)

Identifier: 12.3.2.1.1.2.3
Parent bin: Chromatin organisation > post-translational histone modification > histone deacetylation > HD1 histone deacetylase family > class-I histone deacetylase activities > SNL-HDA19 histone deacetylase complex

Genes assigned to this bin (1):
- SAP18 (SIN3 associated polypeptide P18)
